Heme oxygenase 1 (Hmox1, UniProt Q5BK87)

Organism: Rattus norvegicus
EC: 1.14.14.18

Function
Heme oxygenase cleaves the heme ring at the alpha methene bridge to form biliverdin. Biliverdin is subsequently converted to bilirubin by biliverdin reductase. Under physiological conditions, the activity of heme oxygenase is highest in the spleen, where senescent erythrocytes are sequestrated and destroyed. Exhibits cytoprotective effects since excess of free heme sensitizes cells to undergo apoptosis.

Reactions catalysed
Heme + 3 AH2 + 3 Oxygen => Biliverdin + Fe2+ + Carbon monoxide + 3 A  + 3 Water